superpathway of L-lysine, L-threonine and L-methionine biosynthesis II

Organism: Medicago truncatula
Source: MtruncatulaCyc table of 20230103 (computationally predicted pathway/genome database)

Identifier: PWY-724
Pathway class: Amino Acid Biosynthesis
Sub-pathways: L-lysine biosynthesis VI; L-homoserine biosynthesis; L-methionine biosynthesis II; L-threonine biosynthesis
Evidence in the reference record: computational

Summary (from the reference record of this pathway):
Summary from MetaCyc: Unlike the microbial aspartate superpathway where O-succinyl-homoserine is the intermediate for methionine biosynthesis from homoserine whereas O-phospho-homoserine is the intermediate for threonine biosynthesis (see superpathway of L-lysine, L-threonine and L-methionine biosynthesis I), plants utilize O-phospho-homoserine for the synthesis of both methionine and threonine. Thus in the plant aspartate superpathway O-phospho-homoserine is the branching point for methione and threonine biosynthesis, whereas in the microbial super pathway homoserine is the branching point.

Reactions in order:
[L-homoserine biosynthesis]
1. L-aspartate + ATP => L-aspartyl-4-phosphate + ADP (EC 2.7.2.4; ASPARTATEKIN-RXN)
   enzyme: aspartate kinase, encoded by MtrunA17_Chr3g0121961, MtrunA17_Chr6g0461951, MtrunA17_Chr7g0252051, MtrunA17_Chr8g0377971
2. L-aspartyl-4-phosphate + NADPH + H+ <=> L-aspartate 4-semialdehyde + phosphate + NADP+ (EC 1.2.1.11; ASPARTATE-SEMIALDEHYDE-DEHYDROGENASE-RXN)
   enzyme: aspartate-semialdehyde dehydrogenase, encoded by MtrunA17_Chr8g0392071
3. L-aspartate 4-semialdehyde + NAD(P)H + H+ => L-homoserine + NAD(P)+ (EC 1.1.1.3; HOMOSERDEHYDROG-RXN)
   enzyme: homoserine dehydrogenase, encoded by MtrunA17_Chr3g0118521, MtrunA17_Chr3g0121961, MtrunA17_Chr8g0377971
[L-methionine biosynthesis II]
4. L-homoserine + ATP => H+ + O-phospho-L-homoserine + ADP (EC 2.7.1.39; HOMOSERKIN-RXN)
   enzyme: homoserine kinase, encoded by MtrunA17_Chr5g0448691
5. L-cysteine + O-phospho-L-homoserine => L-cystathionine + phosphate (EC 2.5.1.48; CYSPH-RXN)
   no enzyme is linked to this step in the database
6. L-cystathionine => 2-aminoprop-2-enoate + L-homocysteine (EC 4.4.1.8; RXN-15131)
   no enzyme is linked to this step in the database
7. 2-aminoprop-2-enoate => 2-iminopropanoate (RXN-15124; spontaneous)
8. 2-iminopropanoate + H2O => pyruvate + ammonium (EC 3.5.99.10; RXN-15127; spontaneous)
   enzyme: 2-iminopropanoate deaminase, encoded by MtrunA17_Chr3g0098941, MtrunA17_Chr5g0444131
9. 5-methyltetrahydropteroyl tri-L-glutamate + L-homocysteine => tetrahydropteroyl tri-L-glutamate + L-methionine (EC 2.1.1.14; HOMOCYSMET-RXN)
   enzyme: cobalamin-independent homocysteine transmethylase, encoded by MtrunA17_Chr3g0118901, MtrunA17_Chr6g0461111, MtrunA17_Chr7g0253781
   follows step 6
[L-lysine biosynthesis VI]
10. pyruvate + L-aspartate 4-semialdehyde => (2S,4S)-4-hydroxy-2,3,4,5-tetrahydrodipicolinate + H2O + H+ (EC 4.3.3.7; DIHYDRODIPICSYN-RXN)
   enzyme: 4-hydroxy-tetrahydrodipicolinate synthase, encoded by MtrunA17_Chr1g0195781, MtrunA17_Chr7g0245941, MtrunA17_Chr8g0351581, MtrunA17_Chr8g0351611, MtrunA17_Chr8g0351631, MtrunA17_Chr8g0351641
   follows step 2
11. (2S,4S)-4-hydroxy-2,3,4,5-tetrahydrodipicolinate + NAD(P)H + H+ => (S)-2,3,4,5-tetrahydrodipicolinate + NAD(P)+ + H2O (EC 1.17.1.8; RXN-14014)
   enzyme: 4-hydroxy-tetrahydrodipicolinate reductase, encoded by MtrunA17_Chr1g0203761, MtrunA17_Chr8g0347731
12. (S)-2,3,4,5-tetrahydrodipicolinate + L-glutamate + H2O + H+ <=> L,L-diaminopimelate + 2-oxoglutarate (EC 2.6.1.83; RXN-7737)
   enzyme: L,L-diaminopimelate aminotransferase, encoded by MtrunA17_Chr2g0278911, MtrunA17_Chr4g0049271
13. L,L-diaminopimelate => meso-diaminopimelate (EC 5.1.1.7; DIAMINOPIMEPIM-RXN)
   enzyme: diaminopimelate epimerase, encoded by MtrunA17_Chr7g0244401, MtrunA17_Chr7g0263141
14. meso-diaminopimelate + H+ => L-lysine + CO2 (EC 4.1.1.20; DIAMINOPIMDECARB-RXN)
   enzyme: diaminopimelate decarboxylase, encoded by MtrunA17_Chr5g0405861
[L-threonine biosynthesis]
15. O-phospho-L-homoserine + H2O => phosphate + L-threonine (EC 4.2.3.1; THRESYN-RXN)
   enzyme: threonine synthase, encoded by MtrunA17_Chr2g0329831, MtrunA17_Chr4g0070781
   follows step 4

Genes (27): MtrunA17_Chr3g0121961, MtrunA17_Chr6g0461951, MtrunA17_Chr7g0252051, MtrunA17_Chr8g0377971, MtrunA17_Chr8g0392071, MtrunA17_Chr3g0118521, MtrunA17_Chr5g0448691, MtrunA17_Chr3g0098941, MtrunA17_Chr5g0444131, MtrunA17_Chr3g0118901, MtrunA17_Chr6g0461111, MtrunA17_Chr7g0253781, MtrunA17_Chr1g0195781, MtrunA17_Chr7g0245941, MtrunA17_Chr8g0351581, MtrunA17_Chr8g0351611, MtrunA17_Chr8g0351631, MtrunA17_Chr8g0351641, MtrunA17_Chr1g0203761, MtrunA17_Chr8g0347731, MtrunA17_Chr2g0278911, MtrunA17_Chr4g0049271, MtrunA17_Chr7g0244401, MtrunA17_Chr7g0263141, MtrunA17_Chr5g0405861, MtrunA17_Chr2g0329831, MtrunA17_Chr4g0070781
